Organism: Phanerochaete carnosa HHB-10118-sp. Proteins placed by automatic annotation (unreviewed entries).

Sub-pathway: phosphatidylglycerol from CDP-diacylglycerol
Step 1 of 2: CDP-diacylglycerol--glycerol-3-phosphate 1-phosphatidyltransferase (EC 2.7.8.5). Genes: PHACADRAFT_143344 (K5VUN8)
  a CDP-1,2-diacyl-sn-glycerol + sn-glycerol 3-phosphate = a 1,2-diacyl-sn-glycero-3-phospho-(1'-sn-glycero-3'-phosphate) + CMP + H(+) [RHEA:12593]

Pathway: phosphatidylglycerol biosynthesis (phospholipid metabolism) in Phanerochaete carnosa HHB-10118-sp.
